Non-homologous end-joining - Malurus melanocephalus (red-backed fairy wren)
KEGG pathway mmea03450
Organism: Malurus melanocephalus (red-backed fairy wren) (Eukaryotes > Animals > Birds > Passeriformes)
Genes are placed on KEGG's reference pathway by orthology. The organism may not use every step.
Class: Genetic Information Processing > Replication and repair

[Genes]
- XRCC6 (130588213): X-ray repair cross-complementing protein 6 isoform X1 [K10884]
- XRCC5 (130572826): X-ray repair cross-complementing protein 5 [K10885]
- DCLRE1C (130573755): LOW QUALITY PROTEIN: protein artemis [K10887; EC 3.1.-.-]
- PRKDC (130572951): DNA-dependent protein kinase catalytic subunit [K06642; EC 2.7.11.1]
- POLL (130581830): DNA polymerase lambda isoform X1 [K03512; EC 2.7.7.7, 4.2.99.-]
- DNTT (130581287): DNA nucleotidylexotransferase [K00977; EC 2.7.7.31]
- LIG4 (130577900): DNA ligase 4 [K10777; EC 6.5.1.1]
- XRCC4 (130585135): DNA repair protein XRCC4 isoform X1 [K10886]
- NHEJ1 (130574385): non-homologous end-joining factor 1 isoform X1 [K10980]
- RAD50 (130583998): DNA repair protein RAD50 [K10866; EC 3.6.-.-]
- MRE11 (130578132): double-strand break repair protein MRE11 isoform X1 [K10865]
- FEN1 (130580085): flap endonuclease 1 [K04799; EC 3.1.-.-]
